S-adenosyl-L-methionine biosynthesis in Rhodopirellula islandica

Class: Amino-acid biosynthesis. Proteins placed by automatic annotation (unreviewed entries).

Sub-pathway: S-adenosyl-L-methionine from L-methionine
Step 1 of 1: methionine adenosyltransferase (EC 2.5.1.6). Genes: metK (RISK_002584, A0A0J1BFQ5)
  L-methionine + ATP + H2O = S-adenosyl-L-methionine + phosphate + diphosphate [RHEA:21080]
